L-glutamate biosynthesis via GLT pathway in Trichophyton benhamiae CBS 112371

Class: Amino-acid biosynthesis. Proteins placed by automatic annotation (unreviewed entries).

Sub-pathway: L-glutamate from 2-oxoglutarate and L-glutamine (NAD(+) route)
Step 1 of 1: glutamate synthase (NADH) (EC 1.4.1.14). Genes: ARB_04215 (D4AIW7)
  2 L-glutamate + NAD(+) = L-glutamine + 2-oxoglutarate + NADH + H(+) [RHEA:13753]
